# Valine, leucine and isoleucine biosynthesis - Arcanobacterium hippocoleae
KEGG pathway ahx00290
Organism: Arcanobacterium hippocoleae (Prokaryotes > Bacteria > Actinomycetota > Arcanobacterium)
Derived from the reference map by orthology, which does not show that the pathway is active here.
Only part of this genome's gene assignments is listed here.
Class: Metabolism > Amino acid metabolism

Reactions:
  (S)-2-Acetolactate <=> 3-Hydroxy-3-methyl-2-oxobutanoic acid (R05071, EC 1.1.1.86). Catalysed by ketol-acid reductoisomerase: ilvC (RQN30_10540).
  3-Hydroxy-3-methyl-2-oxobutanoic acid <=> (R)-2,3-Dihydroxy-3-methylbutanoate. (R)-2,3-Dihydroxy-3-methylbutanoate + NADP+ <=> 3-Hydroxy-3-methyl-2-oxobutanoic acid + NADPH + H+ (R04440, EC 1.1.1.86). Catalysed by ketol-acid reductoisomerase: ilvC.
  (S)-2-Aceto-2-hydroxybutanoate <=> (R)-3-Hydroxy-3-methyl-2-oxopentanoate (R05069, EC 1.1.1.86). Catalysed by ketol-acid reductoisomerase: ilvC.
  (R)-3-Hydroxy-3-methyl-2-oxopentanoate <=> (R)-2,3-Dihydroxy-3-methylpentanoate. (R)-2,3-Dihydroxy-3-methylpentanoate + NADP+ <=> (R)-3-Hydroxy-3-methyl-2-oxopentanoate + NADPH + H+ (R05068, EC 1.1.1.86). Catalysed by ketol-acid reductoisomerase: ilvC.
  (R)-2-Methylmalate => 2-Methylmaleate. (R)-2-Methylmalate <=> 2-Methylmaleate + H2O (R03896, EC 4.2.1.35). Catalysed by 3-isopropylmalate/(R)-2-methylmalate dehydratase large subunit: leuC (RQN30_01885); 3-isopropylmalate/(R)-2-methylmalate dehydratase small subunit: leuD (RQN30_01880).
  2-Methylmaleate => D-erythro-3-Methylmalate. 2-Methylmaleate + H2O <=> D-erythro-3-Methylmalate (R03898, EC 4.2.1.35). Catalysed by 3-isopropylmalate/(R)-2-methylmalate dehydratase large subunit: leuC; 3-isopropylmalate/(R)-2-methylmalate dehydratase small subunit: leuD.
  alpha-Isopropylmalate <=> 2-Isopropylmaleate. alpha-Isopropylmalate <=> 2-Isopropylmaleate + H2O (R03968, EC 4.2.1.33). Catalysed by 3-isopropylmalate/(R)-2-methylmalate dehydratase large subunit: leuC; 3-isopropylmalate/(R)-2-methylmalate dehydratase small subunit: leuD.
  (2R,3S)-3-Isopropylmalate <=> 2-Isopropylmaleate. (2R,3S)-3-Isopropylmalate <=> 2-Isopropylmaleate + H2O (R04001, EC 4.2.1.33). Catalysed by 3-isopropylmalate/(R)-2-methylmalate dehydratase large subunit: leuC; 3-isopropylmalate/(R)-2-methylmalate dehydratase small subunit: leuD.
